One subsystem of 2126739.4 (emmamglass/ProbioticsAndWomensHealth), a genome-scale metabolic model of Faecalibacillus faecis: 5 reactions and 6 genes.
The model file names no subsystems; reactions are grouped by the subsystem or pathway that their identifiers have in BiGG, VMH, KEGG or MetaCyc, so a group may be only a fragment of its pathway.
Gene identifiers with a prefix, such as ruj:E5Z56_10275, appear to be sequence matches in KEGG and can belong to other species.

1. 4-Carboxymuconolactone carboxy-lyase, EC 4.1.1.44
   4-Carboxymuconolactone + H+ → 3-oxoadipate-enol-lactone + CO2  (cytosol)
   Genes: ruj:E5Z56_10275 or llj:LG36_0836 or vbc:C5Q97_18630

2. 4-Carboxymethylbut-3-en-4-olide enol-lactonohydrolase, EC 3.1.1.24
   3-oxoadipate-enol-lactone + H2O ⇌ 3-Oxoadipate + H+  (cytosol)
   Genes: bpf:BpOF4_16470

3. (S)-3-Hydroxybutanoyl-CoA:NADP+ oxidoreductase, EC 1.1.1.157
   NADPH + H+ + Acetoacetyl-CoA ⇌ NADP + (S)-3-Hydroxybutyryl-CoA  (cytosol)
   Genes: ebm:SG0102_27390

4. 4-Hydroxy-4-Methyl-2-Oxoglutarate Pyruvate-Lyase (Pyruvate-Forming), EC 4.1.3.17
   Parapyruvate ⇌ 2 Pyruvate  (cytosol)
   Genes: stre:GZL_00903

5. 4-Carboxy-4-Hydroxy-2-Oxoadipate Oxaloacetate-Lyase (Pyruvate-Forming), EC 4.1.3.17
   4-Carboxy-4-hydroxy-2-oxoadipate ⇌ Pyruvate + Oxaloacetate  (cytosol)
   Genes: stre:GZL_00903

Genes: ruj:E5Z56_10275, llj:LG36_0836, vbc:C5Q97_18630, ebm:SG0102_27390, stre:GZL_00903, bpf:BpOF4_16470

Subsystem: Benzoate degradation